L-histidine biosynthesis in Albugo candida

Class: Amino-acid biosynthesis. Proteins placed by automatic annotation (unreviewed entries).

Sub-pathway: L-histidine from 5-phospho-alpha-D-ribose 1-diphosphate
Step 1 of 9: ATP phosphoribosyltransferase (EC 2.4.2.17). Genes: BN9_043520 (A0A024G9Y4)
  1-(5-phospho-beta-D-ribosyl)-ATP + diphosphate = 5-phospho-alpha-D-ribose 1-diphosphate + ATP [RHEA:18473]
Step 3 of 9: phosphoribosyl-AMP cyclohydrolase (EC 3.5.4.19); phosphoribosyl-ATP diphosphatase (EC 3.6.1.31). Genes: BN9_097890 (A0A024GPX6)
  1-(5-phospho-beta-D-ribosyl)-5'-AMP + H2O = 1-(5-phospho-beta-D-ribosyl)-5-[(5-phospho-beta-D-ribosylamino)methylideneamino]imidazole-4-carboxamide [RHEA:20049]
  1-(5-phospho-beta-D-ribosyl)-ATP + H2O = 1-(5-phospho-beta-D-ribosyl)-5'-AMP + diphosphate + H(+) [RHEA:22828]
Step 5 of 9: imidazole glycerol-phosphate synthase (EC 4.3.2.10); glutaminase (EC 3.5.1.2). Genes: BN9_094330 (A0A024GNJ2)
  5-[(5-phospho-1-deoxy-D-ribulos-1-ylimino)methylamino]-1-(5-phospho-beta-D-ribosyl)imidazole-4-carboxamide + L-glutamine = D-erythro-1-(imidazol-4-yl)glycerol 3-phosphate + 5-amino-1-(5-phospho-beta-D-ribosyl)imidazole-4-carboxamide + L-glutamate + H(+) [RHEA:24793]
  L-glutamine + H2O = L-glutamate + NH4(+) [RHEA:15889]
Step 6 of 9: imidazoleglycerol-phosphate dehydratase (EC 4.2.1.19). Genes: BN9_012640 (A0A024G1F7)
  D-erythro-1-(imidazol-4-yl)glycerol 3-phosphate = 3-(imidazol-4-yl)-2-oxopropyl phosphate + H2O [RHEA:11040]

Not placed at a step:
Other members. Genes: BN9_031960 (A0A024G6R1)
